Bladder cancer - Bison bison bison (American bison)
KEGG pathway bbis05219
Organism: Bison bison bison (American bison) (Eukaryotes > Animals > Mammals > Artiodactyla)
Derived from the reference map by orthology, which does not show that the pathway is active here.
Class: Human Diseases > Cancer: specific types

Interactions and regulation (reference wiring, genes placed by orthology)
- Key: -> activation, -| inhibition, => induced expression, =| repressed expression, --- binding, -+- dissociation, ..> indirect effect, -/- lost interaction, ... state change.
- HRAS -> BRAF/RAF1/104999018 [ARAF]
- BRAF/RAF1/104999018 [ARAF] -> MAP2K1/MAP2K2 (phosphorylation)
- MAP2K1/MAP2K2 -> MAPK3/104995620 [ERK] (phosphorylation)
- MAPK3/104995620 [ERK] -> RPS6KA5 (phosphorylation)
- FGFR3 ..> HRAS/KRAS/NRAS
- HRAS/KRAS/NRAS -> BRAF/RAF1/104999018 [ARAF]
- RASSF1 -/- HRAS/KRAS/NRAS
- DAPK3/DAPK1/DAPK2 -/- MAPK3/104995620 [ERK]
- MDM2 -| TP53
- CDKN1A -/- the complex of CDK4 + CCND1
- the complex of CDK4 + CCND1 phosphorylates RB1
- E2F2/E2F3 -+- RB1
- EGF -> ERBB2; EGFR

Genes
- MMP1 (104987807): interstitial collagenase [K01388; EC 3.4.24.7]
- MMP2 (105004336): 72 kDa type IV collagenase [K01398; EC 3.4.24.24]
- MMP9 (104985049): matrix metalloproteinase-9 [K01403; EC 3.4.24.35]
- CDK4 (104988133): cyclin-dependent kinase 4 [K02089; EC 2.7.11.22]
- HRAS (105003692): GTPase HRas [K02833]
- EGF (105002073): LOW QUALITY PROTEIN: pro-epidermal growth factor [K04357]
- EGFR (104990172): epidermal growth factor receptor [K04361; EC 2.7.10.1]
- BRAF (104999381): serine/threonine-protein kinase B-raf isoform X1 [K04365; EC 2.7.11.1]
- RAF1 (105004742): RAF proto-oncogene serine/threonine-protein kinase [K04366; EC 2.7.11.1]
- MAP2K1 (104984678): dual specificity mitogen-activated protein kinase kinase 1 isoform X1 [K04368; EC 2.7.12.2]
- MAP2K2 (104979900): dual specificity mitogen-activated protein kinase kinase 2 [K04369; EC 2.7.12.2]
- MAPK3 (104986748): mitogen-activated protein kinase 3 [K04371; EC 2.7.11.24]
- 104995620: mitogen-activated protein kinase 1 [K04371; EC 2.7.11.24]
- MYC (104991741): myc proto-oncogene protein [K04377]
- RPS6KA5 (104992322): ribosomal protein S6 kinase alpha-5 isoform X1 [K04445; EC 2.7.11.1]
- TP53 (104990761): cellular tumor antigen p53 isoform X1 [K04451]
- CCND1 (104987056): G1/S-specific cyclin-D1 [K04503]
- ERBB2 (104990532): receptor tyrosine-protein kinase erbB-2 [K05083; EC 2.7.10.1]
- FGFR3 (104983412): LOW QUALITY PROTEIN: fibroblast growth factor receptor 3 [K05094; EC 2.7.10.1]
- VEGFA (105005203): vascular endothelial growth factor A isoform X1 [K05448]
- CDH1 (104996661): cadherin-1 [K05689]
- SRC (104980465): proto-oncogene tyrosine-protein kinase Src [K05704; EC 2.7.10.2]
- RB1 (104984371): retinoblastoma-associated protein [K06618]
- E2F3 (104995083): transcription factor E2F3 isoform X1 [K06620]
- CDKN1A (104994949): cyclin-dependent kinase inhibitor 1 [K06625]
- MDM2 (104989769): E3 ubiquitin-protein ligase Mdm2 isoform X1 [K06643; EC 2.3.2.27]
- KRAS (105000225): GTPase KRas isoform X1 [K07827]
- NRAS (104981582): GTPase NRas [K07828]
- HBEGF (104996202): LOW QUALITY PROTEIN: proheparin-binding EGF-like growth factor [K08523]
- DAPK3 (104979673): death-associated protein kinase 3 [K08803; EC 2.7.11.1]
- DAPK1 (104985728): death-associated protein kinase 1 [K08803; EC 2.7.11.1]
- DAPK2 (104988771): death-associated protein kinase 2 isoform X1 [K08803; EC 2.7.11.1]
- 104999018: serine/threonine-protein kinase A-Raf-like [K08845; EC 2.7.11.1]
- E2F2 (104981106): transcription factor E2F2 [K09389]
- RASSF1 (104997177): Ras association domain-containing protein 1 [K09850]
- 104987314: interleukin 8 [K10030]
- 104987320: interleukin 8 [K10030]
- THBS1 (104994392): thrombospondin-1 [K16857]
- UPK3A (104986897): uroplakin-3a isoform X1 [K19520]
